Vesicle trafficking > post-Golgi trafficking > vesicle tethering > TRAPP-II complex-specific components > component TRAPPC13
Hordeum vulgare, MapMan bin assignment (PLAZA 5.0)

Identifier: 22.3.4.6.4
Parent bin: Vesicle trafficking > post-Golgi trafficking > vesicle tethering > TRAPP-II complex-specific components

Genes assigned to this bin (1):
- Horvu_MOREX_1H01G281600
